PpGpp biosynthesis in Methylotuvimicrobium buryatense

Class: Purine metabolism. Proteins placed by automatic annotation (unreviewed entries).

Sub-pathway: ppGpp from GDP
Step 1 of 1: guanosine-3',5'-bis(diphosphate) 3'-diphosphatase (EC 3.1.7.2). Genes: EQU24_18900 (A0A4P9UTY6)
  guanosine 3',5'-bis(diphosphate) + H2O = GDP + diphosphate + H(+) [RHEA:14253]
